# Phospholipase D signaling pathway - Herpailurus yagouaroundi (jaguarundi)
KEGG pathway pyu04072
Organism: Herpailurus yagouaroundi (jaguarundi) (Eukaryotes > Animals > Mammals > Carnivora)
Projected from a reference pathway through KEGG orthologs, so not all of it need apply to this organism.
Class: Environmental Information Processing > Signal transduction

Interactions and regulation (reference wiring, genes placed by orthology):
  EGF activates EGFR group (EGFR, PDGFRA, PDGFRB, KIT, INSR).
  EGFR group activates GRB2, SHC1 group (SHC1, SHC2, SHC3, SHC4), GAB1/GAB2, PTPN11/121018849 [PTPN11] and PIK3CD group (PIK3CD, PIK3CB, PIK3CA, PIK3R2, PIK3R1, PIK3R3).
  SHC1 group activates SOS2/SOS1.
  SOS2/SOS1 activates HRAS group (HRAS, KRAS, NRAS, MRAS, RRAS, RRAS2).
  HRAS group activates RALGDS.
  RALGDS activates RALB.
  RALB activates PLD2/PLD1.
  PLD2/PLD1 activates Phosphatidate.
  Phosphatidate activates MTOR, SPHK1/SPHK2, RAF1 and PIP5K1B/PIP5K1A/PIP5K1C.
  RAF1 activates MAP2K1/MAP2K2 by phosphorylation.
  MAP2K1/MAP2K2 activates MAPK3/MAPK1 by phosphorylation.
  SPHK1/SPHK2 activates Sphingosine 1-phosphate.
  PIP5K1B/PIP5K1A/PIP5K1C activates 1-Phosphatidyl-D-myo-inositol 4,5-bisphosphate.
  1-Phosphatidyl-D-myo-inositol 4,5-bisphosphate activates PLD2/PLD1.
  GRB2 activates SOS2/SOS1.
  PTPN11/121018849 [PTPN11] activates SOS2/SOS1.
  GAB1/GAB2 activates SOS2/SOS1.
  PIK3CD group activates Phosphatidylinositol-3,4,5-trisphosphate.
  Phosphatidylinositol-3,4,5-trisphosphate activates AKT2/AKT3/AKT1, ARF1/ARF6/121020142 [ARF1_2] and RHOA.
  AKT2/AKT3/AKT1 inhibits TSC1/TSC2 by phosphorylation.
  TSC1/TSC2 inhibits RHEB.
  RHEB activates MTOR.
  RHOA activates PLD2/PLD1.
  ARF1/ARF6/121020142 [ARF1_2] activates PLD2/PLD1.
  PDGFA group (PDGFA, PDGFB, PDGFD, PDGFC) activates EGFR group.
  KITLG activates EGFR group.
  INS activates EGFR group.
  PLCG1/PLCG2 activates D-myo-Inositol 1,4,5-trisphosphate and Diacylglycerol.
  Diacylglycerol activates PRKCA.
  PRKCA activates PLD2/PLD1.
  F2 activates AGTR1 group (AGTR1, GRM1, GRM2, GRM3, GRM4, GRM5, GRM6, GRM7, GRM8, AVPR1A, AVPR1B, AVPR2, LPAR1, LPAR2, LPAR3, LPAR4, LPAR5, LPAR6, PTGFR, CXCR1, CXCR2, 121014270 [F2R]).
  AGTR1 group indirectly activates PLCB1 group (PLCB1, PLCB4, PLCB3, PLCB2).
  AGTR1 group activates GNA12, GNA13 and 121019943 [GNAS]/121019944 [GNAS].
  GNA12 activates PTK2B.
  PTK2B activates RHOA.
  PLCB1 group activates Diacylglycerol.
  121019943 [GNAS]/121019944 [GNAS] activates ADCY1 group (ADCY1, ADCY2, ADCY3, ADCY4, ADCY5, ADCY6, ADCY7, ADCY8, ADCY9).
  ADCY1 group activates 3',5'-Cyclic AMP.
  3',5'-Cyclic AMP activates RAPGEF3/RAPGEF4.
  RAPGEF3/RAPGEF4 activates RRAS/RRAS2.
  RRAS/RRAS2 activates PLD2/PLD1.
  GNA13 activates PIK3CG/PIK3R5/PIK3R6.
  PIK3CG/PIK3R5/PIK3R6 activates Phosphatidylinositol-3,4,5-trisphosphate.
  Phosphatidylinositol-3,4,5-trisphosphate activates CYTH3 group (CYTH3, CYTH1, CYTH2, CYTH4).
  CYTH3 group activates ARF1/121020142 [ARF1_2].
  ARF1/121020142 [ARF1_2] activates PLD2/PLD1.
  AGT activates AGTR1 group.
  FCER1A group (FCER1A, MS4A2, FCER1G, 121043361 [MS4A2], 121043363 [MS4A2], 121043905 [MS4A2]) activates FYN and SYK.
  FYN activates GAB2 by phosphorylation.
  GAB2 activates PIK3CD group.
  SYK activates GAB2 by phosphorylation.
  AVP activates AGTR1 group.
  Prostaglandin F2alpha activates AGTR1 group.
  1-Acyl-sn-glycerol 3-phosphate activates AGTR1 group.
  L-Glutamate activates AGTR1 group.
  CXCL8/121034438 [IL8] activates AGTR1 group.

Genes:
  PIP5K1B (121013664): phosphatidylinositol 4-phosphate 5-kinase type-1 beta [K00889; EC 2.7.1.68]
  PIP5K1A (121021060): phosphatidylinositol 4-phosphate 5-kinase type-1 alpha isoform X1 [K00889; EC 2.7.1.68]
  PIP5K1C (121021402): phosphatidylinositol 4-phosphate 5-kinase type-1 gamma [K00889; EC 2.7.1.68]
  DGKH (121013016): diacylglycerol kinase eta isoform X1 [K00901; EC 2.7.1.107]
  DGKD (121014402): LOW QUALITY PROTEIN: diacylglycerol kinase delta [K00901; EC 2.7.1.107]
  DGKK (121026113): diacylglycerol kinase kappa [K00901; EC 2.7.1.107]
  DGKI (121028278): diacylglycerol kinase iota isoform X1 [K00901; EC 2.7.1.107]
  DGKB (121028680): diacylglycerol kinase beta isoform X1 [K00901; EC 2.7.1.107]
  DGKG (121034112): diacylglycerol kinase gamma [K00901; EC 2.7.1.107]
  DGKA (121040955): diacylglycerol kinase alpha [K00901; EC 2.7.1.107]
  DGKZ (121043472): diacylglycerol kinase zeta isoform X1 [K00901; EC 2.7.1.107]
  DGKQ (121044229): LOW QUALITY PROTEIN: diacylglycerol kinase theta [K00901; EC 2.7.1.107]
  DGKE (121044749): diacylglycerol kinase epsilon [K00901; EC 2.7.1.107]
  PIK3CD (121020585): phosphatidylinositol 4,5-bisphosphate 3-kinase catalytic subunit delta isoform isoform X1 [K00922; EC 2.7.1.153]
  PIK3CB (121033733): phosphatidylinositol 4,5-bisphosphate 3-kinase catalytic subunit beta isoform [K00922; EC 2.7.1.153]
  PIK3CA (121034018): phosphatidylinositol 4,5-bisphosphate 3-kinase catalytic subunit alpha isoform [K00922; EC 2.7.1.153]
  PLPP1 (121015910): phospholipid phosphatase 1 isoform X1 [K01080; EC 3.1.3.4, 3.1.3.113, 3.1.3.114, 3.1.3.115]
  PLPP2 (121021879): phospholipid phosphatase 2 isoform X1 [K01080; EC 3.1.3.4, 3.1.3.113, 3.1.3.114, 3.1.3.115]
  PLPP3 (121027197): phospholipid phosphatase 3 isoform X1 [K01080; EC 3.1.3.4, 3.1.3.113, 3.1.3.114, 3.1.3.115]
  PLD2 (121016054): phospholipase D2 [K01115; EC 3.1.4.4]
  PLD1 (121033993): phospholipase D1 isoform X1 [K01115; EC 3.1.4.4]
  PLCG1 (121012188): 1-phosphatidylinositol 4,5-bisphosphate phosphodiesterase gamma-1 isoform X1 [K01116; EC 3.1.4.11]
  F2 (121043464): prothrombin [K01313; EC 3.4.21.5]
  DNM3 (121015029): dynamin-3 isoform X1 [K01528; EC 3.6.5.5]
  DNM1 (121035055): LOW QUALITY PROTEIN: dynamin-1 [K01528; EC 3.6.5.5]
  PIK3R2 (121011002): phosphatidylinositol 3-kinase regulatory subunit beta [K02649]
  PIK3R1 (121014969): phosphatidylinositol 3-kinase regulatory subunit alpha isoform X1 [K02649]
  PIK3R3 (121027050): phosphatidylinositol 3-kinase regulatory subunit gamma [K02649]
  PRKCA (121015308): protein kinase C alpha type isoform X1 [K02677; EC 2.7.11.13]
  HRAS (121022826): GTPase HRas isoform X1 [K02833]
  SOS2 (121031737): son of sevenless homolog 2 isoform X1 [K03099]
  SOS1 (121044367): son of sevenless homolog 1 isoform X1 [K03099]
  121014270: coagulation factor II (thrombin) receptor [K03914]
  AGTR1 (121033803): type-1 angiotensin II receptor [K04166]
  CXCR1 (121031057): C-X-C chemokine receptor type 1 [K04175]
  AVPR1A (121040833): vasopressin V1a receptor [K04226]
  AVPR1B (121021691): vasopressin V1b receptor [K04227]
  AVPR2 (121025092): arginine vasopressin receptor 2 [K04228]
  PTGFR (121027352): prostaglandin F2-alpha receptor [K04262]
  LPAR6 (121012953): lysophosphatidic acid receptor 6 [K04273]
  LPAR4 (121025338): lysophosphatidic acid receptor 4 [K04275]
  LPAR1 (121034828): lysophosphatidic acid receptor 1 [K04289]
  LPAR2 (121011070): lysophosphatidic acid receptor 2 [K04291]
  LPAR3 (121027393): lysophosphatidic acid receptor 3 isoform X1 [K04294]
  GNA12 (121017425): guanine nucleotide-binding protein subunit alpha-12 [K04346]
  RAPGEF4 (121030705): rap guanine nucleotide exchange factor 4 isoform X1 [K04351]
  EGF (121031012): LOW QUALITY PROTEIN: pro-epidermal growth factor [K04357]
  PDGFA (121017467): platelet-derived growth factor subunit A isoform X1 [K04359]
  EGFR (121017018): epidermal growth factor receptor [K04361; EC 2.7.10.1]
  PDGFRA (121035565): platelet-derived growth factor receptor alpha [K04363; EC 2.7.10.1]
  GRB2 (121017912): growth factor receptor-bound protein 2 [K04364]
  RAF1 (121041241): RAF proto-oncogene serine/threonine-protein kinase isoform X1 [K04366; EC 2.7.11.1]
  MAP2K1 (121041863): dual specificity mitogen-activated protein kinase kinase 1 isoform X1 [K04368; EC 2.7.12.2]
  MAP2K2 (121021465): dual specificity mitogen-activated protein kinase kinase 2 isoform X1 [K04369; EC 2.7.12.2]
  MAPK3 (121022226): mitogen-activated protein kinase 3 [K04371; EC 2.7.11.24]
  MAPK1 (121023018): mitogen-activated protein kinase 1 [K04371; EC 2.7.11.24]
  AKT2 (121011444): RAC-beta serine/threonine-protein kinase isoform X1 [K04456; EC 2.7.11.1]
  AKT3 (121015111): RAC-gamma serine/threonine-protein kinase isoform X1 [K04456; EC 2.7.11.1]
  AKT1 (121032358): RAC-alpha serine/threonine-protein kinase isoform X1 [K04456; EC 2.7.11.1]
  RHOA (121011198): transforming protein RhoA [K04513]
  INS (121023965): insulin [K04526]
  INSR (121013826): insulin receptor [K04527; EC 2.7.10.1]
  GRM1 (121013347): metabotropic glutamate receptor 1 isoform X1 [K04603]
  GRM5 (121039179): metabotropic glutamate receptor 5 [K04604]
  GRM2 (121011259): metabotropic glutamate receptor 2 isoform X1 [K04605]
  GRM3 (121028783): metabotropic glutamate receptor 3 isoform X1 [K04606]
  GRM4 (121029307): metabotropic glutamate receptor 4 isoform X1 [K04607]
  GRM6 (121010531): metabotropic glutamate receptor 6 isoform X1 [K04608]
  GRM7 (121041315): metabotropic glutamate receptor 7 isoform X1 [K04609]
  GRM8 (121028390): metabotropic glutamate receptor 8 isoform X1 [K04610]
  121019943: guanine nucleotide-binding protein G(s) subunit alpha isoform X1 [K04632]
  121019944: neuroendocrine secretory protein 55 [K04632]
  GNA13 (121015328): guanine nucleotide-binding protein subunit alpha-13 [K04639]
  SPHK1 (121017954): sphingosine kinase 1 isoform X1 [K04718; EC 2.7.1.91]
  SPHK2 (121018720): sphingosine kinase 2 isoform X1 [K04718; EC 2.7.1.91]
  CXCR2 (121031051): C-X-C chemokine receptor type 2 [K05050]
  PDGFRB (121045013): platelet-derived growth factor receptor beta isoform X1 [K05089; EC 2.7.10.1]
  KIT (121035532): mast/stem cell growth factor receptor Kit isoform X1 [K05091; EC 2.7.10.1]
  AVP (121012423): arginine vasopressin [K05242]
  PDGFD (121020761): platelet-derived growth factor D isoform X1 [K05450]
  PDGFC (121028117): platelet-derived growth factor C [K05450]
  KITLG (121040655): kit ligand [K05461]
  FYN (121029911): tyrosine-protein kinase Fyn isoform X1 [K05703; EC 2.7.10.2]
  SYK (121013735): tyrosine-protein kinase SYK isoform X1 [K05855; EC 2.7.10.2]
  PLCB1 (121012476): 1-phosphatidylinositol 4,5-bisphosphate phosphodiesterase beta-1 isoform X1 [K05858; EC 3.1.4.11]
  PLCB4 (121012479): 1-phosphatidylinositol 4,5-bisphosphate phosphodiesterase beta-4 isoform X1 [K05858; EC 3.1.4.11]
  PLCB3 (121023937): 1-phosphatidylinositol 4,5-bisphosphate phosphodiesterase beta-3 isoform X1 [K05858; EC 3.1.4.11]
  PLCB2 (121041495): 1-phosphatidylinositol 4,5-bisphosphate phosphodiesterase beta-2 isoform X1 [K05858; EC 3.1.4.11]
  PLCG2 (121009974): 1-phosphatidylinositol 4,5-bisphosphate phosphodiesterase gamma-2 [K05859; EC 3.1.4.11]
  PTK2B (121022204): protein-tyrosine kinase 2-beta isoform X1 [K05871; EC 2.7.10.2]
  SHC1 (121015654): SHC-transforming protein 1 isoform X1 [K06279]
  MTOR (121021042): serine/threonine-protein kinase mTOR isoform X1 [K07203; EC 2.7.11.1]
  TSC1 (121035151): hamartin isoform X1 [K07206]
  TSC2 (121019674): tuberin isoform X1 [K07207]
  RHEB (121022935): GTP-binding protein Rheb [K07208]
  PTPN11 (121010320): tyrosine-protein phosphatase non-receptor type 11 isoform X1 [K07293; EC 3.1.3.48]
  121018849: tyrosine-protein phosphatase non-receptor type 11 [K07293; EC 3.1.3.48]
  KRAS (121038809): GTPase KRas isoform X1 [K07827]
  NRAS (121027738): GTPase NRas [K07828]
  RRAS (121018786): ras-related protein R-Ras isoform X1 [K07829]
  RRAS2 (121018181): ras-related protein R-Ras2 isoform X1 [K07830]
  MRAS (121033726): ras-related protein M-Ras isoform X1 [K07831]
  RALB (121030421): ras-related protein Ral-B [K07835]
  ARF1 (121016688): ADP-ribosylation factor 1 [K07937]
  121020142: ADP-ribosylation factor 2 [K07937]
  ARF6 (121031731): ADP-ribosylation factor 6 [K07941]
  FCER1G (121015482): high affinity immunoglobulin epsilon receptor subunit gamma [K07983]
  RAPGEF3 (121038668): rap guanine nucleotide exchange factor 3 [K08014]
  ADCY1 (121016977): adenylate cyclase type 1 [K08041; EC 4.6.1.1]
  ADCY2 (121042416): adenylate cyclase type 2 isoform X1 [K08042; EC 4.6.1.1]
  ADCY3 (121044199): adenylate cyclase type 3 isoform X1 [K08043; EC 4.6.1.1]
  ADCY4 (121031569): adenylate cyclase type 4 isoform X1 [K08044; EC 4.6.1.1]
  ADCY5 (121036524): adenylate cyclase type 5 [K08045; EC 4.6.1.1]
  ADCY6 (121038647): adenylate cyclase type 6 isoform X1 [K08046; EC 4.6.1.1]
  ADCY7 (121045271): adenylate cyclase type 7 isoform X1 [K08047; EC 4.6.1.1]
  ADCY8 (121042990): adenylate cyclase type 8 isoform X1 [K08048; EC 4.6.1.1]
  ADCY9 (121019600): adenylate cyclase type 9 [K08049; EC 4.6.1.1]
  FCER1A (121015537): high affinity immunoglobulin epsilon receptor subunit alpha [K08089]
  121043361: high affinity immunoglobulin epsilon receptor subunit beta-like [K08090]
  121043363: membrane-spanning 4-domains subfamily A member 3-like [K08090]
  MS4A2 (121043364): high affinity immunoglobulin epsilon receptor subunit beta [K08090]
  121043905: membrane-spanning 4-domains subfamily A member 3-like [K08090]
  GAB2 (121039345): GRB2-associated-binding protein 2 isoform X1 [K08091]
  LPAR5 (121022079): lysophosphatidic acid receptor 5 [K08390]
  RALGDS (121035155): ral guanine nucleotide dissociation stimulator [K08732]
  GAB1 (121029177): GRB2-associated-binding protein 1 isoform X1 [K09593]
  AGT (121023141): angiotensinogen [K09821]
  121034438: interleukin 8 [K10030]
  CXCL8 (121034479): interleukin-8 [K10030]
  AGPAT1 (121022322): 1-acyl-sn-glycerol-3-phosphate acyltransferase alpha isoform X1 [K13509; EC 2.3.1.51]
  AGPAT2 (121022853): 1-acyl-sn-glycerol-3-phosphate acyltransferase beta isoform X1 [K13509; EC 2.3.1.51]
  AGPAT4 (121013214): 1-acyl-sn-glycerol-3-phosphate acyltransferase delta isoform X1 [K13523; EC 2.3.1.51, 2.3.1.-]
  AGPAT3 (121035880): 1-acyl-sn-glycerol-3-phosphate acyltransferase gamma [K13523; EC 2.3.1.51, 2.3.1.-]
  PLA2G4A (121011861): cytosolic phospholipase A2 isoform X1 [K16342; EC 3.1.1.4]
  121041554: cytosolic phospholipase A2 [K16342; EC 3.1.1.4]
  PLA2G4E (121041557): cytosolic phospholipase A2 epsilon isoform X1 [K16342; EC 3.1.1.4]
  PLA2G4D (121041559): cytosolic phospholipase A2 delta [K16342; EC 3.1.1.4]
  PLA2G4F (121041561): cytosolic phospholipase A2 zeta isoform X1 [K16342; EC 3.1.1.4]
  PDGFB (121040328): platelet-derived growth factor subunit B isoform X1 [K17386]
  SHC2 (121021890): SHC-transforming protein 2 [K17447]
  SHC3 (121013551): SHC-transforming protein 3 [K17448]
  SHC4 (121041673): SHC-transforming protein 4 [K17449]
  CYTH3 (121017562): cytohesin-3 isoform X1 [K18441]
  CYTH1 (121017994): cytohesin-1 isoform X1 [K18441]
  CYTH2 (121018719): cytohesin-2 isoform X1 [K18441]
  CYTH4 (121041009): cytohesin-4 [K18441]
  AGPAT5 (121039606): 1-acyl-sn-glycerol-3-phosphate acyltransferase epsilon isoform X1 [K19007; EC 2.3.1.51]
  PIK3CG (121028875): phosphatidylinositol 4,5-bisphosphate 3-kinase catalytic subunit gamma isoform isoform X1 [K21289; EC 2.7.1.153]
  PIK3R5 (121015920): phosphoinositide 3-kinase regulatory subunit 5 isoform X1 [K21290]
  PIK3R6 (121015922): phosphoinositide 3-kinase regulatory subunit 6 isoform X1 [K21290]
  DNM2 (121013989): dynamin-2 isoform X1 [K23484; EC 3.6.5.5]
